A KEGG organism pathway
Organism: Cololabis saira (Pacific saury) (Eukaryotes > Animals > Fishes > other Teleostei)
Projected from a reference pathway through KEGG orthologs, so not all of it need apply to this organism.

[Reaction sequence 1]
1. sn-Glycerol 3-phosphate => 1-Acyl-sn-glycerol 3-phosphate. sn-Glycerol 3-phosphate + Acyl-CoA <=> 1-Acyl-sn-glycerol 3-phosphate + CoA (R00851, EC 2.3.1.15). Catalysed by glycerol-3-phosphate O-acyltransferase 1/2: gpam (133418859), gpat2 (133451282); glycerol-3-phosphate O-acyltransferase 3/4: 133450334, agpat9l (133450702), gpat3 (133454786), 133455266.
2. 1-Acyl-sn-glycerol 3-phosphate => Phosphatidate. Phosphatidate + CoA <=> 1-Acyl-sn-glycerol 3-phosphate + Acyl-CoA (R02241, EC 2.3.1.51). Catalysed by lysophosphatidate acyltransferase: agpat2 (133455015); lysocardiolipin and lysophospholipid acyltransferase: lclat1 (133462775); lysophospholipid acyltransferase 1/2: mboat1 (133426977), mboat2a (133462340); lysophosphatidic acid acyltransferase / lysophosphatidylinositol acyltransferase: agpat3 (133445672), agpat4 (133463855); lysophosphatidiate acyltransferase: agpat5 (133463773).
3. Phosphatidate => 1,2-Diacyl-sn-glycerol. Phosphatidate + H2O <=> 1,2-Diacyl-sn-glycerol + Orthophosphate (R02239, EC 3.1.3.4). Catalysed by phospholipid phosphatase: ppap2d (133422025), 133443884, 133450627, 133453069, plpp1a (133454934), plpp3 (133458314), plpp2b (133458364), plpp2a (133462434); phosphatidate phosphatase LPIN: 133423688, 133448862, lpin2 (133452857), lpin1a (133463583), lpin1b (133464609); diacylglycerol diphosphate phosphatase / phosphatidate phosphatase: plpp5 (133450672), plpp4 (133464004).
4. 1,2-Diacyl-sn-glycerol => Triacylglycerol. Triacylglycerol + CoA <=> 1,2-Diacyl-sn-glycerol + Acyl-CoA (R02251, EC 2.3.1.20). Catalysed by diacylglycerol O-acyltransferase 1: dgat1b (133430885), 133443909, dgat1a (133461456); diacylglycerol O-acyltransferase 2: mogat3b (133459672), dgat2 (133459860).

[Reaction sequence 2]
1. Triacylglycerol => 1,2-Diacyl-sn-glycerol. Triacylglycerol + H2O <=> 1,2-Diacyl-sn-glycerol + Fatty acid (R02250, EC 3.1.1.3). Catalysed by bile salt-stimulated lipase: 133450764, 133454470, 133455419, 133455420; patatin-like phospholipase domain-containing protein 3: pnpla3 (133424280); pancreatic lipase-related protein 1: 133463642; patatin-like phospholipase domain-containing protein 2: pnpla2 (133444136), pnpla1 (133456372); hepatic triacylglycerol lipase: lipca (133462356); endothelial lipase: lipg (133450712).
2. 1,2-Diacyl-sn-glycerol => 1-Acylglycerol. 1,2-Diacyl-sn-glycerol + H2O <=> 1-Acylglycerol + Fatty acid (R02687, EC 3.1.1.3). Catalysed by bile salt-stimulated lipase: 133450764, 133454470, 133455419, 133455420; patatin-like phospholipase domain-containing protein 3: pnpla3; pancreatic lipase-related protein 1: 133463642; patatin-like phospholipase domain-containing protein 2: pnpla2, pnpla1; hepatic triacylglycerol lipase: lipca; endothelial lipase: lipg.
3. 1-Acylglycerol => Glycerol. 1-Acylglycerol + H2O <=> Glycerol + Fatty acid (R01351, EC 3.1.1.23). Catalysed by acylglycerol lipase: mgll (133457442); abhydrolase domain-containing protein 16A: abhd16a (133435532).

[Further reactions]
  Glycerol => sn-Glycerol 3-phosphate. ATP + Glycerol <=> ADP + sn-Glycerol 3-phosphate (R00847, EC 2.7.1.30). Catalysed by glycerol kinase: gk (133424913), 133445691.
  1-Acylglycerol => 1-Acyl-sn-glycerol 3-phosphate. ATP + 1-Acylglycerol <=> ADP + 1-Acyl-sn-glycerol 3-phosphate (R02757, EC 2.7.1.94). Catalysed by acylglycerol kinase: agk (133444675).
  1-Acylglycerol => 1,2-Diacyl-sn-glycerol. Acyl-CoA + 1-Acylglycerol <=> CoA + 1,2-Diacyl-sn-glycerol (R03755, EC 2.3.1.22). Catalysed by 2-acylglycerol O-acyltransferase 2: mogat3a (133420339), mogat2 (133459859).
  1,2-Diacyl-sn-glycerol => Phosphatidate. ATP + 1,2-Diacyl-sn-glycerol <=> ADP + Phosphatidate (R02240, EC 2.7.1.107). Catalysed by diacylglycerol kinase (ATP): si:dkey-172j4.3 (133420640), dgki (133424480), dgkb (133441161), 133442051, dgkzb (133444076), dgkg (133445751), dgkh (133445796), dgke (133446693), 133446758, dgkab (133448688), dgkaa (133456755).
  Digalactosyl-diacylglycerol => 1,2-Diacyl-3-beta-D-galactosyl-sn-glycerol. Digalactosyl-diacylglycerol + H2O <=> 1,2-Diacyl-3-beta-D-galactosyl-sn-glycerol + D-Galactose (R04470, EC 3.2.1.22). Catalysed by alpha-galactosidase: gla (133447185).
  Triacylglycerol => Fatty acid + 1,2-Diacyl-sn-glycerol. Glycerol + Fatty acid <=> Triacylglycerol (R01350, EC 3.1.1.34). Catalysed by lipoprotein lipase: lpla (133458378), lpl2a (133458379).
  1-Acylglycerol => 1,2-Diacyl-sn-glycerol. 2,3-Dehydroacyl-CoA + 1-Acylglycerol <=> CoA + 1,2-Diacyl-sn-glycerol (R03756, EC 2.3.1.22). Catalysed by 2-acylglycerol O-acyltransferase 2: mogat3a, mogat2.
  Glycerone => Glycerone phosphate. ATP + Glycerone <=> ADP + Glycerone phosphate (R01011, EC 2.7.1.29). Catalysed by triose/dihydroxyacetone kinase / FAD-AMP lyase (cyclizing): tkfc (133420675).
  Glycerol <=> D-Glyceraldehyde. Glycerol + NAD+ <=> D-Glyceraldehyde + NADH + H+ (R01036, EC 1.1.1.21). Catalysed by aldehyde reductase: 133424065.
  D-Glyceraldehyde <=> D-Glycerate. D-Glyceraldehyde + NAD+ + H2O <=> D-Glycerate + NADH + H+ (R01752, EC 1.2.1.3). Catalysed by aldehyde dehydrogenase (NAD+): 133424587, 133424906, 133442209, aldh3a2b (133459594); aldehyde dehydrogenase family 9 member A1: aldh9a1b (133453074), 133457960; aldehyde dehydrogenase family 7 member A1: 133457811, 133458463.
  D-Glycerate => 2-Phospho-D-glycerate. D-Glycerate + ATP <=> 2-Phospho-D-glycerate + ADP (R08572, EC 2.7.1.165). Catalysed by glycerate 2-kinase: glyctk (133448641).
  Glycerol <=> D-Glyceraldehyde. Glycerol + NADP+ <=> D-Glyceraldehyde + NADPH + H+ (R01041, EC 1.1.1.2, 1.1.1.21). Catalysed by alcohol dehydrogenase (NADP+): akr1a1a (133450443), akr1a1b (133457983); aldehyde reductase: 133424065.

[Compounds on the reference map, across all species]
UDP-glucose; Acyl-CoA; sn-Glycerol 3-phosphate; D-Glucose 1-phosphate; Glycerone phosphate; Glycerol; Fatty acid; Acyl-[acyl-carrier protein]; Glycerone; 3-Phospho-D-glycerate; D-Glycerate; Phosphatidate; Triacylglycerol; D-Glyceraldehyde; 2-Phospho-D-glycerate; 1,2-Diacyl-sn-glycerol; 1-Acyl-sn-glycerol 3-phosphate; 3-Hydroxypropanal; 1-Acylglycerol; Acyl phosphate; Propane-1,3-diol; 1,2-Diacyl-3-beta-D-galactosyl-sn-glycerol; 3-D-Glucosyl-1,2-diacylglycerol; 2-Acyl-3-O-(beta-D-galactosyl)-sn-glycerol; 1,2-Diacyl-3-[3-(alpha-D-N-acetylneuraminyl)-beta-D-galactosyl]-sn-glycerol; 3-beta-D-Galactosyl-sn-glycerol; Digalactosyl-diacylglycerol; Acyl1-monogalactosyl-diacylglycerol; Diglucosyldiacylglycerol; Glycerophosphoglycoglycerolipid; Lipoteichoic acid; 1,2-Diacyl-3-alpha-D-glucosyl-sn-glycerol; alpha-Kojibiosyldiacylglycerol; UDP-6-sulfoquinovose; Sulfoquinovosyldiacylglycerol; Glycerophosphoglycoglycerolipid; Lipoteichoic acid; 1,2-Diacyl-3-O-[beta-D-galactosyl-(1->6)-beta-D-galactosyl]-sn-glycerol

This pathway is Glycerolipid metabolism - Cololabis saira (Pacific saury).
KEGG pathway csai00561
Class: Metabolism > Lipid metabolism

[Modules complete in this genome]
  Acylglycerol degradation (M00098)
  Triacylglycerol biosynthesis (M00089)

[Related pathways]
  Glycolysis / Gluconeogenesis; Fatty acid degradation; Glycerophospholipid metabolism
